Carbapenem biosynthesis - Sphingomonas paeninsulae
KEGG pathway spha00332
Organism: Sphingomonas paeninsulae (Prokaryotes > Bacteria > Alphaproteobacteria > Sphingomonas)
Genes are placed on KEGG's reference pathway by orthology. The organism may not use every step.
Class: Metabolism > Biosynthesis of other secondary metabolites

Reactions
L-Glutamate => L-Glutamyl 5-phosphate. ATP + L-Glutamate <=> ADP + L-Glutamyl 5-phosphate (R00239, EC 2.7.2.11). Catalysed by glutamate 5-kinase: D3Y57_09245.
L-Glutamyl 5-phosphate => L-Glutamate 5-semialdehyde. L-Glutamate 5-semialdehyde + Orthophosphate + NADP+ <=> L-Glutamyl 5-phosphate + NADPH + H+ (R03313, EC 1.2.1.41). Catalysed by glutamate-5-semialdehyde dehydrogenase: D3Y57_11760.
